EMBL GEMs Sphingobacterium thalpophilum DSM 11723: Pyrimidine metabolism
Organism: Sphingobacterium thalpophilum DSM 11723
3 reactions and 2 genes.
The model file names no subsystems; reactions are grouped by the subsystem or pathway that their identifiers have in BiGG, VMH, KEGG or MetaCyc, so a group may be only a fragment of its pathway.

1. DCTP deaminase (DCTPD2), EC 3.5.4.13
   CTP + H+ + H2O → Ammonium + UTP  (cytosol)
   Genes: dcd [WP_028071011_1]

2. ITP:cytidine 5'-phosphotransferase (ITCY), EC 2.7.1.48
   Cytidine + ITP → CMP + H+ + IDP  (cytosol)
   Genes: FGL37_RS24325 [WP_028068539_1]

3. Uridine kinase (ITP:Uridine) (URIK3), EC 2.7.1.48
   ITP + Uridine → H+ + IDP + UMP  (cytosol)
   Genes: FGL37_RS24325 [WP_028068539_1]

Genes: dcd, FGL37_RS24325